A KEGG organism pathway
Organism: Colletotrichum destructivum (Eukaryotes > Fungi > Ascomycetes > Sordariomycetes)
Derived from the reference map by orthology, which does not show that the pathway is active here.

Reaction sequence 1:
1. Tetrahydrofolate <=> 5,10-Methylenetetrahydrofolate. 5,10-Methylenetetrahydrofolate + Glycine + H2O <=> Tetrahydrofolate + L-Serine (R00945, EC 2.1.2.1). Catalysed by glycine hydroxymethyltransferase: CDEST_03428 (87939931), CDEST_14142 (87950642).
2. 5,10-Methylenetetrahydrofolate <=> 5,10-Methenyltetrahydrofolate. 5,10-Methylenetetrahydrofolate + NADP+ <=> 5,10-Methenyltetrahydrofolate + NADPH (R01220, EC 1.5.1.5). Catalysed by methylenetetrahydrofolate dehydrogenase (NADP+) / methenyltetrahydrofolate cyclohydrolase / formyltetrahydrofolate synthetase: CDEST_14050 (87950550). Alternatively: 5,10-Methylenetetrahydrofolate + NAD+ <=> 5,10-Methenyltetrahydrofolate + NADH (R01218, EC 1.5.1.15). Catalysed by methylenetetrahydrofolate dehydrogenase (NAD+): CDEST_09924 (87946426).
3. 5,10-Methenyltetrahydrofolate <=> 10-Formyltetrahydrofolate. 5,10-Methenyltetrahydrofolate + H2O <=> 10-Formyltetrahydrofolate + H+ (R01655, EC 3.5.4.9). Catalysed by methylenetetrahydrofolate dehydrogenase (NADP+) / methenyltetrahydrofolate cyclohydrolase / formyltetrahydrofolate synthetase: CDEST_14050.
4. 10-Formyltetrahydrofolate <=> Tetrahydrofolate. Tetrahydrofolate + Formate + ATP <=> ADP + Orthophosphate + 10-Formyltetrahydrofolate (R00943, EC 6.3.4.3). Catalysed by methylenetetrahydrofolate dehydrogenase (NADP+) / methenyltetrahydrofolate cyclohydrolase / formyltetrahydrofolate synthetase: CDEST_14050.

Reaction sequence 2:
1. L-Methionine => S-Adenosyl-L-methionine. Orthophosphate + Diphosphate + S-Adenosyl-L-methionine <=> ATP + L-Methionine + H2O (R00177, EC 2.5.1.6). Catalysed by S-adenosylmethionine synthetase: CDEST_09928 (87946430).
2. S-Adenosyl-L-methionine => S-Adenosyl-L-homocysteine. S-Adenosyl-L-methionine + DNA cytosine <=> S-Adenosyl-L-homocysteine + 5-Methylcytosine in DNA (R04858, EC 2.1.1.37). Catalysed by DNA (cytosine-5)-methyltransferase 1: CDEST_03435 (87939938), CDEST_08082 (87944585).
3. S-Adenosyl-L-homocysteine => L-Homocysteine. S-Adenosyl-L-homocysteine + H2O <=> Adenosine + L-Homocysteine (R00192, EC 3.13.2.1). Catalysed by adenosylhomocysteinase: CDEST_02232 (87938735).
4. L-Serine + L-Homocysteine => L-Cystathionine. L-Serine + L-Homocysteine <=> L-Cystathionine + H2O (R01290, EC 4.2.1.22). Catalysed by cystathionine beta-synthase: CDEST_01659 (87938162).

Further reactions:
L-Cystathionine => L-Cysteine. L-Cystathionine + H2O <=> L-Cysteine + Ammonia + 2-Oxobutanoate (R01001, EC 4.4.1.1). Catalysed by cystathionine gamma-lyase: CDEST_09899 (87946401).
Betaine aldehyde => Betaine. Betaine aldehyde + NAD+ + H2O <=> Betaine + NADH + 2 H+ (R02565, EC 1.2.1.8). Catalysed by betaine-aldehyde dehydrogenase: CDEST_13917 (87950417).
Betaine aldehyde => Betaine. Betaine aldehyde + NADP+ + H2O <=> Betaine + NADPH + 2 H+ (R02566, EC 1.2.1.8). Catalysed by betaine-aldehyde dehydrogenase: CDEST_13917.
Tetrahydrofolate + N,N-Dimethylglycine => 5,10-Methylenetetrahydrofolate + Sarcosine. N,N-Dimethylglycine + Tetrahydrofolate + Oxygen <=> Sarcosine + 5,10-Methylenetetrahydrofolate + Hydrogen peroxide (R01564, EC 1.5.3.10). Catalysed by dimethylglycine oxidase: CDEST_14195 (87950695).
Tetrahydrofolate <=> 5,10-Methylenetetrahydrofolate. [Protein]-S8-aminomethyldihydrolipoyllysine + Tetrahydrofolate <=> Dihydrolipoylprotein + 5,10-Methylenetetrahydrofolate + Ammonia (R04125, EC 2.1.2.10). Catalysed by glycine cleavage system T protein (aminomethyltransferase): CDEST_10053 (87946555).
5,10-Methylenetetrahydrofolate => 5-Methyltetrahydrofolate. 5-Methyltetrahydrofolate + NADP+ <=> 5,10-Methylenetetrahydrofolate + NADPH + H+ (R01224, EC 1.5.1.53). Catalysed by methylenetetrahydrofolate reductase (NADPH): CDEST_04737 (87941240), CDEST_08495 (87944998).
5,10-Methylenetetrahydrofolate <=> Dihydrofolate. dUMP + 5,10-Methylenetetrahydrofolate <=> Dihydrofolate + dTMP (R02101, EC 2.1.1.45). Catalysed by thymidylate synthase: CDEST_10690 (87947190).
Dihydrofolate <=> Tetrahydrofolate. Tetrahydrofolate + NAD+ <=> Dihydrofolate + NADH + H+ (R00936, EC 1.5.1.3). Catalysed by dihydrofolate reductase: CDEST_00948 (87937451).
Dihydrofolate <=> Tetrahydrofolate. Tetrahydrofolate + NADP+ <=> Dihydrofolate + NADPH + H+ (R00939, EC 1.5.1.3). Catalysed by dihydrofolate reductase: CDEST_00948.
5,10-Methenyltetrahydrofolate => Folinic acid. Folinic acid <=> 5,10-Methenyltetrahydrofolate + H2O (R02300, EC 2.1.2.10). Catalysed by glycine cleavage system T protein (aminomethyltransferase): CDEST_10053.
Folinic acid => 5,10-Methenyltetrahydrofolate. ATP + Folinic acid + H+ <=> ADP + Orthophosphate + 5,10-Methenyltetrahydrofolate (R02301, EC 6.3.3.2). Catalysed by 5-formyltetrahydrofolate cyclo-ligase: CDEST_08424 (87944927).
5,10-Methenyltetrahydrofolate => Tetrahydrofolate. 5'-Phosphoribosylglycinamide + 5,10-Methenyltetrahydrofolate + H2O <=> 5'-Phosphoribosyl-N-formylglycinamide + Tetrahydrofolate (R04326, EC 2.1.2.2). Catalysed by phosphoribosylglycinamide formyltransferase: CDEST_06909 (87943412), CDEST_10069 (87946571).
10-Formyltetrahydrofolate => Tetrahydrofolate. 10-Formyltetrahydrofolate + H2O <=> Formate + Tetrahydrofolate (R00944, EC 3.5.1.10). Catalysed by formyltetrahydrofolate deformylase: CDEST_01500 (87938003).
10-Formyltetrahydrofolate <=> Tetrahydrofolate. 10-Formyltetrahydrofolate + 5'-Phosphoribosylglycinamide <=> Tetrahydrofolate + 5'-Phosphoribosyl-N-formylglycinamide (R04325, EC 2.1.2.2). Catalysed by phosphoribosylglycinamide formyltransferase: CDEST_06909, CDEST_10069.
10-Formyltetrahydrofolate <=> Tetrahydrofolate. 10-Formyltetrahydrofolate + 1-(5'-Phosphoribosyl)-5-amino-4-imidazolecarboxamide <=> Tetrahydrofolate + 1-(5'-Phosphoribosyl)-5-formamido-4-imidazolecarboxamide (R04560, EC 2.1.2.3). Catalysed by phosphoribosylaminoimidazolecarboxamide formyltransferase / IMP cyclohydrolase: CDEST_02735 (87939238).
L-Homocysteine => L-Methionine. S-Methyl-L-methionine + L-Homocysteine <=> 2 L-Methionine (R11063, EC 2.1.1.10). Catalysed by homocysteine S-methyltransferase: CDEST_09332 (87945835).
Folate => Tetrahydrofolate. Tetrahydrofolate + 2 NAD+ <=> Folate + 2 NADH + 2 H+ (R00937, EC 1.5.1.3). Catalysed by dihydrofolate reductase: CDEST_00948.
Folate => Tetrahydrofolate. Tetrahydrofolate + 2 NADP+ <=> Folate + 2 NADPH + 2 H+ (R00940, EC 1.5.1.3). Catalysed by dihydrofolate reductase: CDEST_00948.
Folate <=> Dihydrofolate. Dihydrofolate + NAD+ <=> Folate + NADH + H+ (R02235, EC 1.5.1.3). Catalysed by dihydrofolate reductase: CDEST_00948.
Folate <=> Dihydrofolate. Dihydrofolate + NADP+ <=> Folate + NADPH + H+ (R02236, EC 1.5.1.3). Catalysed by dihydrofolate reductase: CDEST_00948.

Other genes on the map:
CDEST_07740 (87944243): glycine cleavage system P protein (glycine dehydrogenase) [K00281; EC 1.4.4.2]
CDEST_03375 (87939878): Putative pyridine nucleotide-disulfide oxidoreductase, class I, FAD/NAD(P)-binding protein [K00382; EC 1.8.1.4]
CDEST_04643 (87941146): glycine cleavage system H protein [K02437]

This pathway is One carbon pool by folate - Colletotrichum destructivum.
KEGG pathway cdet00670
Class: Metabolism > Metabolism of cofactors and vitamins

Modules complete in this genome:
Methionine degradation (M00035)
C1-unit interconversion, eukaryotes (M00141)
Cysteine biosynthesis, homocysteine + serine => cysteine (M00338)
Glycine cleavage system (M00621)
